Organism: Shewanella canadensis. Proteins placed by automatic annotation (unreviewed entries).

Sub-pathway: glutaryl-CoA from L-lysine
Step 6 of 6: dihydrolipoyllysine-residue succinyltransferase (EC 2.3.1.61). Genes: odhB (EKG38_06625, A0A3S0KWW7)
  N(6)-[(R)-dihydrolipoyl]-L-lysyl-[protein] + succinyl-CoA = N(6)-[(R)-S(8)-succinyldihydrolipoyl]-L-lysyl-[protein] + CoA [RHEA:15213]

Pathway: L-lysine degradation via saccharopine pathway (amino-acid degradation) in Shewanella canadensis.
